A KEGG organism pathway
Organism: Janibacter melonis (Prokaryotes > Bacteria > Actinomycetota > Janibacter)
Derived from the reference map by orthology, which does not show that the pathway is active here.

Reaction sequence 1
1) Pyruvate => (S)-2-Acetolactate. (S)-2-Acetolactate + CO2 <=> 2 Pyruvate (R00226, EC 2.2.1.6). Catalysed by acetolactate synthase I/II/III large subunit: EEW87_010240; acetolactate synthase I/III small subunit: ilvN (EEW87_010235).
2) (S)-2-Acetolactate <=> 3-Hydroxy-3-methyl-2-oxobutanoic acid (R05071, EC 1.1.1.86). Catalysed by ketol-acid reductoisomerase: ilvC (EEW87_010230).
3) 3-Hydroxy-3-methyl-2-oxobutanoic acid <=> (R)-2,3-Dihydroxy-3-methylbutanoate. (R)-2,3-Dihydroxy-3-methylbutanoate + NADP+ <=> 3-Hydroxy-3-methyl-2-oxobutanoic acid + NADPH + H+ (R04440, EC 1.1.1.86). Catalysed by ketol-acid reductoisomerase: ilvC.
Alternative to steps 2-3: (S)-2-Acetolactate => (R)-2,3-Dihydroxy-3-methylbutanoate. (R)-2,3-Dihydroxy-3-methylbutanoate + NADP+ <=> (S)-2-Acetolactate + NADPH + H+ (R04439, EC 1.1.1.86). Catalysed by ketol-acid reductoisomerase: ilvC.
4) (R)-2,3-Dihydroxy-3-methylbutanoate => 3-Methyl-2-oxobutanoic acid. (R)-2,3-Dihydroxy-3-methylbutanoate <=> 3-Methyl-2-oxobutanoic acid + H2O (R04441, EC 4.2.1.9). Catalysed by dihydroxy-acid dehydratase: ilvD (EEW87_010210).
5) 3-Methyl-2-oxobutanoic acid => L-Valine. L-Valine + 2-Oxoglutarate <=> 3-Methyl-2-oxobutanoic acid + L-Glutamate (R01214, EC 2.6.1.42). Catalysed by branched-chain amino acid aminotransferase: EEW87_008050, EEW87_010200.
6) New starting compound: 2-Oxobutanoate => (S)-2-Aceto-2-hydroxybutanoate. Pyruvate + 2-Oxobutanoate <=> (S)-2-Aceto-2-hydroxybutanoate + CO2 (R08648, EC 2.2.1.6). Catalysed by acetolactate synthase I/II/III large subunit: EEW87_010240; acetolactate synthase I/III small subunit: ilvN.
7) (S)-2-Aceto-2-hydroxybutanoate <=> (R)-3-Hydroxy-3-methyl-2-oxopentanoate (R05069, EC 1.1.1.86). Catalysed by ketol-acid reductoisomerase: ilvC.
8) (R)-3-Hydroxy-3-methyl-2-oxopentanoate <=> (R)-2,3-Dihydroxy-3-methylpentanoate. (R)-2,3-Dihydroxy-3-methylpentanoate + NADP+ <=> (R)-3-Hydroxy-3-methyl-2-oxopentanoate + NADPH + H+ (R05068, EC 1.1.1.86). Catalysed by ketol-acid reductoisomerase: ilvC.
9) (R)-2,3-Dihydroxy-3-methylpentanoate => (S)-3-Methyl-2-oxopentanoic acid. (R)-2,3-Dihydroxy-3-methylpentanoate <=> (S)-3-Methyl-2-oxopentanoic acid + H2O (R05070, EC 4.2.1.9). Catalysed by dihydroxy-acid dehydratase: ilvD.
10) (S)-3-Methyl-2-oxopentanoic acid => L-Isoleucine. L-Isoleucine + 2-Oxoglutarate <=> (S)-3-Methyl-2-oxopentanoic acid + L-Glutamate (R02199, EC 2.6.1.42). Catalysed by branched-chain amino acid aminotransferase: EEW87_008050, EEW87_010200.

Reaction sequence 2
1) 3-Methyl-2-oxobutanoic acid + Acetyl-CoA => alpha-Isopropylmalate. alpha-Isopropylmalate + CoA <=> Acetyl-CoA + 3-Methyl-2-oxobutanoic acid + H2O (R01213, EC 2.3.3.13). Catalysed by 2-isopropylmalate synthase: leuA (EEW87_005790), EEW87_010190.
2) alpha-Isopropylmalate <=> (2R,3S)-3-Isopropylmalate. alpha-Isopropylmalate <=> 2-Isopropylmaleate + H2O (R03968, EC 4.2.1.33). Catalysed by 3-isopropylmalate/(R)-2-methylmalate dehydratase large subunit: leuC (EEW87_010135); 3-isopropylmalate/(R)-2-methylmalate dehydratase small subunit: leuD (EEW87_010130). Then: (2R,3S)-3-Isopropylmalate <=> 2-Isopropylmaleate + H2O (R04001, EC 4.2.1.33). Catalysed by 3-isopropylmalate/(R)-2-methylmalate dehydratase large subunit: leuC; 3-isopropylmalate/(R)-2-methylmalate dehydratase small subunit: leuD.
3) (2R,3S)-3-Isopropylmalate => 4-Methyl-2-oxopentanoate. (2R,3S)-3-Isopropylmalate + NAD+ <=> (2S)-2-Isopropyl-3-oxosuccinate + NADH + H+ (R04426, EC 1.1.1.85). Catalysed by 3-isopropylmalate dehydrogenase: EEW87_010205. Then: 4-Methyl-2-oxopentanoate + CO2 <=> (2S)-2-Isopropyl-3-oxosuccinate (R01652). Non-enzymatic.

Reaction sequence 3 (genes listed for only part of it)
1) Pyruvate => (R)-2-Methylmalate. Reaction R07399. No gene is listed for this step.
2) (R)-2-Methylmalate => 2-Methylmaleate. (R)-2-Methylmalate <=> 2-Methylmaleate + H2O (R03896, EC 4.2.1.35). Catalysed by 3-isopropylmalate/(R)-2-methylmalate dehydratase large subunit: leuC; 3-isopropylmalate/(R)-2-methylmalate dehydratase small subunit: leuD.
3) 2-Methylmaleate => D-erythro-3-Methylmalate. 2-Methylmaleate + H2O <=> D-erythro-3-Methylmalate (R03898, EC 4.2.1.35). Catalysed by 3-isopropylmalate/(R)-2-methylmalate dehydratase large subunit: leuC; 3-isopropylmalate/(R)-2-methylmalate dehydratase small subunit: leuD.
4) D-erythro-3-Methylmalate => 2-Oxobutanoate. 2-Oxobutanoate + CO2 + NADH + H+ <=> D-erythro-3-Methylmalate + NAD+ (R00994, EC 1.1.1.85). Catalysed by 3-isopropylmalate dehydrogenase: EEW87_010205.

Further reactions
L-Threonine => 2-Oxobutanoate. L-Threonine <=> 2-Oxobutanoate + Ammonia (R00996, EC 4.3.1.19). Catalysed by threonine dehydratase: ilvA (EEW87_001110).
3-Methyl-2-oxobutanoic acid <=> L-Valine. L-Valine + Pyruvate <=> 3-Methyl-2-oxobutanoic acid + L-Alanine (R01215, EC 2.6.1.66). Catalysed by alanine-synthesizing transaminase: EEW87_001840.
L-Leucine <=> 4-Methyl-2-oxopentanoate. L-Leucine + 2-Oxoglutarate <=> 4-Methyl-2-oxopentanoate + L-Glutamate (R01090, EC 2.6.1.42). Catalysed by branched-chain amino acid aminotransferase: EEW87_008050, EEW87_010200.

The pathway described above: Valine, leucine and isoleucine biosynthesis - Janibacter melonis
KEGG pathway jme00290
Class: Metabolism > Amino acid metabolism

Modules complete in this genome
Valine/isoleucine biosynthesis, pyruvate => valine / 2-oxobutanoate => isoleucine (M00019)
Isoleucine biosynthesis, threonine => 2-oxobutanoate => isoleucine (M00570)
Leucine biosynthesis, 2-oxoisovalerate => 2-oxoisocaproate (M00432)
